Mollicutes bacterium LVI A0078

Carbohydrate-active enzymes of this genome, by CAZy family (locus or protein name [GenBank protein]).
Taxonomy ID: 3081165
Lineage: cellular organisms; Bacteria; Bacillati; Mycoplasmatota; Mollicutes; unclassified Mollicutes
Glycoside Hydrolases (GH) in 38 proteins; GlycosylTransferases (GT) in 11 proteins; Polysaccharide Lyases (PL) in 1 proteins; Carbohydrate Esterases (CE) in 3 proteins; Carbohydrate-Binding Modules (CBM) in 3 proteins

GH1 (8): R2F61_03390 [WOO91608.1]; R2F61_06525 [WOO90383.1]; R2F61_01215 [WOO91197.1]; R2F61_06480 [WOO91892.1]; R2F61_06640 [WOO90405.1]; R2F61_08395 [WOO90729.1]; R2F61_08345 [WOO90719.1]; R2F61_06570 [WOO90391.1]
GH3 (1): R2F61_02550 [WOO91450.1]
GH4 (1): R2F61_01440 [WOO91242.1]
GH5+CBM2 (1): R2F61_08425 [WOO90735.1]
GH13 (4): R2F61_06645 [WOO90406.1]; R2F61_06420 [WOO90365.1]; R2F61_05520 [WOO90189.1]; R2F61_02540 [WOO91448.1]
GH16 (1): R2F61_00345 [WOO91029.1]
GH23 (3): R2F61_07090 [WOO90489.1]; R2F61_07330 [WOO90535.1]; R2F61_01805 [WOO91310.1]
GH32 (1): R2F61_02410 [WOO91422.1]
GH36 (1): R2F61_06510 [WOO90380.1]
GH38 (3): R2F61_05560 [WOO90197.1]; R2F61_06610 [WOO90399.1]; R2F61_02290 [WOO91398.1]
GH42 (1): R2F61_06520 [WOO90382.1]
GH73 (2): R2F61_04940 [WOO90073.1]; R2F61_08855 [WOO90809.1]
GH77 (1): R2F61_06430 (MalQ) [WOO90367.1]
GH92 (1): R2F61_06615 [WOO90400.1]
GH94 (1): R2F61_02545 [WOO91449.1]
GH125 (1): R2F61_06605 [WOO90398.1]
GH133 (1): R2F61_06400 [WOO90361.1]
GH170 (3): R2F61_02165 [WOO91373.1]; R2F61_03435 [WOO91617.1]; R2F61_02380 [WOO91416.1]
GHnc (1): R2F61_01585 [WOO91269.1]
GT1 (1): R2F61_00245 (fragment) [WOO91009.1]
GT2 (7): R2F61_00320 [WOO91024.1]; R2F61_00340 [WOO91028.1]; R2F61_02795 (fragment) [WOO91499.1]; R2F61_01355 [WOO91225.1]; R2F61_02790 [WOO91498.1]; R2F61_09160 [WOO90867.1]; R2F61_00745 [WOO91109.1]
GT28 (1): R2F61_06180 (fragment) [WOO90317.1]
GT35 (1): R2F61_06425 (fragment) [WOO90366.1]
GT51 (1): R2F61_07870 [WOO90635.1]
PL14 (1): R2F61_01370 [WOO91228.1]
CE7 (2): R2F61_06475 [WOO90374.1]; R2F61_06445 (fragment) [WOO91890.1]
CE9 (1): R2F61_02090 (NagA) (fragment) [WOO91359.1]
CBM34+GH13 (1): R2F61_06415 [WOO90364.1]
CBM48+GH13 (1): R2F61_06405 (PulA) (fragment) [WOO90362.1]